A KEGG organism pathway
Organism: Bacillaceae bacterium IKA-2 (Prokaryotes > Bacteria > Bacilli > unclassified Bacillaceae)
Derived from the reference map by orthology, which does not show that the pathway is active here.
Only part of this genome's gene assignments is listed here.

Reactions
3-Hydroxyanthranilate => Cinnavalininate. 2 3-Hydroxyanthranilate + 4 Oxygen <=> Cinnavalininate + 2 Superoxide + 2 Hydrogen peroxide + 2 H+ (R02670, EC 1.11.1.21). Catalysed by catalase-peroxidase: katG (RJD24_20790).
Indole-3-acetaldehyde => Indole-3-acetate. Indole-3-acetaldehyde + NAD+ + H2O <=> Indole-3-acetate + NADH + H+ (R02678, EC 1.2.1.3). Catalysed by aldehyde dehydrogenase (NAD+): RJD24_17300.
(Indol-3-yl)acetamide => Indole-3-acetate. (Indol-3-yl)acetamide + H2O <=> Indole-3-acetate + Ammonia (R03096, EC 3.5.1.4). Catalysed by amidase: RJD24_12400.
2-Oxoadipate => Glutaryl-CoA. 2-Oxoadipate + CoA + NAD+ <=> Glutaryl-CoA + CO2 + NADH + H+ (R01933, EC 1.2.1.-). Catalysed by dihydrolipoyl dehydrogenase: lpdA (RJD24_05205), lpdA (RJD24_14260); 2-oxoglutarate dehydrogenase E2 component (dihydrolipoamide succinyltransferase): odhB (RJD24_20660).
5-Hydroxyindoleacetaldehyde => 5-Hydroxyindoleacetate. 5-Hydroxyindoleacetaldehyde + NAD+ + H2O <=> 5-Hydroxyindoleacetate + H+ + NADH (R04903, EC 1.2.1.3). Catalysed by aldehyde dehydrogenase (NAD+): RJD24_17300.

This pathway is Tryptophan metabolism - Bacillaceae bacterium IKA-2.
KEGG pathway bbam00380
Class: Metabolism > Amino acid metabolism
